One subsystem of EMBL GEMs Pseudoruegeria aquimaris CECT 7680, a genome-scale metabolic model of Pseudoruegeria aquimaris CECT 7680: 6 reactions and 9 genes.
The model file names no subsystems; reactions are grouped by the subsystem or pathway that their identifiers have in BiGG, VMH, KEGG or MetaCyc, so a group may be only a fragment of its pathway.

1. Alanyl aminopeptidase (cys-gly), EC 3.4.13.18
   Cys-Gly + H2O → L-Cysteine + Glycine  (cytosol)
   Genes: WP_085866861.1 or WP_085867790.1 or WP_085867844.1

2. Cysteine synthase  Thiosulfate, EC 2.5.1.47, 2.5.1.49, 4.2.99.8
   O-Acetyl-L-serine + Reduced thioredoxin + Thiosulfate ⇌ Acetate + L-Cysteine + H+ + Sulfite + Oxidized thioredoxin  (cytosol)

3. 3',5'-bisphosphate nucleotidase, EC 3.1.3.7
   H2O + Adenosine 3',5'-bisphosphate → AMP + Phosphate  (cytosol)
   Genes: WP_085867640.1 or WP_085868797.1

4. Sulfate adenyltransferase, EC 2.7.7.4
   ATP + GTP + H2O + Sulfate → Adenosine 5'-phosphosulfate + GDP + Phosphate + Diphosphate  (cytosol)
   Genes: WP_085870106.1

5. Serine O-acetyltransferase, EC 2.3.1.30
   Acetyl-CoA + L-Serine ⇌ O-Acetyl-L-serine + CoA  (cytosol)
   Genes: WP_085867391.1

6. Cysteine synthase, EC 2.5.1.65
   O-Acetyl-L-serine + Hydrogen sulfide → Acetate + L-Cysteine + H+  (cytosol)
   Genes: WP_085867326.1 or WP_085868143.1

Subsystem: Cysteine Metabolism